Rpp30
Organism: Mus musculus (translated from human by orthology)
Identifier: O88796
Protein name: Ribonuclease P protein subunit p30

Regulation collected from pathway and interaction resources:
1. Ar (Androgen receptor) regulates transcription of Rpp30 [HTRIdb; PMID 20610535]
2. Ctcf (Transcriptional repressor CTCF) induces transcription of Rpp30 [DoRothEA-A, ENCODE-proximal, ORegAnno, PAZAR, DoRothEA confidence A; PMID 22951020]
3. Esr1 (Estrogen receptor) regulates transcription of Rpp30 [HTRIdb; PMID 18414489]
4. Binding partners, no direction known: Hmg20a [HuRI, IntAct; PMID 25416956, 31515488, 32296183]; Pop1 [HINT, HPRD; PMID 11455963, 33961781, 35271311]; Pop4 [HINT, HPRD; PMID 11455963, 30454648, 33961781, 35271311]; Pop5 [HINT, HuRI, IntAct; PMID 30454648, 33961781, 32296183]; Rpp21 [HINT, HPRD; PMID 11455963, 30454648, 33961781, 35271311]; Rpp40 [HINT, HPRD; PMID 30454648, 33961781, 35271311, 9630247]